Succinyl-CoA degradation in Periconia macrospinosa

Class: Ketone metabolism. Proteins placed by automatic annotation (unreviewed entries).

Sub-pathway: acetoacetyl-CoA from succinyl-CoA
Step 1 of 1: 3-oxoacid CoA-transferase (EC 2.8.3.5). Genes: DM02DRAFT_539530 (A0A2V1D8J7), DM02DRAFT_593558 (A0A2V1DPG0)
  a 3-oxo acid + succinyl-CoA = a 3-oxoacyl-CoA + succinate [RHEA:24564]
